One subsystem of 2016519.3 (emmamglass/ProbioticsAndWomensHealth), a genome-scale metabolic model of Francisella opportunistica: 42 reactions and 18 genes.
The model file names no subsystems; reactions are grouped by the subsystem or pathway that their identifiers have in BiGG, VMH, KEGG or MetaCyc, so a group may be only a fragment of its pathway.
Identifiers like frm:BBG19_0307 are KEGG genes, often of other species, which seem to stand in for this genome's matching genes.

1. Fatty-Acid Synthase, EC 2.3.1.85, 2.3.1.86, 4.2.1.58
   (R)-3-Hydroxyoctanoyl-[acyl-carrier protein] ⇌ (2E)-Octenoyl-[acp] + H2O  (cytosol)
   Genes: frm:BBG19_0307 or deo:CAY53_11710

2. Enoyl-[Acyl-Carrier-Protein] Reductase (Nadph) (N-C8:0), EC 1.3.1.10, 1.3.1.39, 2.3.1.85
   NADPH + H+ + (2E)-Octenoyl-[acp] ⇌ NADP + Octanoyl-ACP  (cytosol)
   Genes: frm:BBG19_0591

3. 3-oxo-decanoyl-[acyl-carrier protein] synthase, EC 2.3.1.179, 2.3.1.180, 2.3.1.41
   Octanoyl-ACP + Malonyl-acyl-carrierprotein- ⇌ CO2 + 3-oxodecanoyl-acp + ACP  (cytosol)
   Genes: frm:BBG19_0451

4. (3R)-3-Hydroxydecanoyl-[acyl-carrier-protein]:NADP+ oxidoreductase, EC 1.1.1.100, 2.3.1.85, 2.3.1.86
   NADP + (R)-3-Hydroxydecanoyl-[acyl-carrier protein] ⇌ 3-oxodecanoyl-acp + NADPH + H+  (cytosol)
   Genes: abi:Aboo_0217 or rht:NT26_3071 or ftr:NE061598_06615 or frm:BBG19_0453 or lsp:Bsph_2947

5. 3-oxo-hexanoyl-[acyl-carrier protein] synthase, EC 2.3.1.179, 2.3.1.180, 2.3.1.41
   Butyryl-ACP + Malonyl-acyl-carrierprotein- ⇌ CO2 + 3-Oxohexanoyl-[acp] + ACP  (cytosol)
   Genes: frm:BBG19_0451

6. 3-Hydroxyhexanoyl-[Acyl-Carrier Protein] Reductase, EC 1.1.1.100, 2.3.1.85, 2.3.1.86
   NADP + D-3-Hydroxyhexanoyl-[acp] ⇌ 3-Oxohexanoyl-[acp] + NADPH  (cytosol)
   Genes: abi:Aboo_0217 or rht:NT26_3071 or ftr:NE061598_06615 or frm:BBG19_0453 or lsp:Bsph_2947

7. 3-oxoacyl-[acyl-carrier-protein] synthase, EC 2.3.1.179, 2.3.1.180, 2.3.1.41
   Myristoyl-ACP + Malonyl-acyl-carrierprotein- ⇌ CO2 + 3-oxohexadecanoyl-acp + ACP  (cytosol)
   Genes: frm:BBG19_0451

8. (3R)-3-Hydroxypalmitoyl-[acyl-carrier-protein]:NADP+ oxidoreductase, EC 1.1.1.100, 2.3.1.85, 2.3.1.86
   NADP + 2 H+ + R-3-hydroxypalmitoyl-acyl-carrierprotein- ⇌ 3-oxohexadecanoyl-acp + NADPH  (cytosol)
   Genes: abi:Aboo_0217 or rht:NT26_3071 or ftr:NE061598_06615 or frm:BBG19_0453 or lsp:Bsph_2947

9. Beta-Ketoacyl-Acp Synthetase, EC 2.3.1.179, 2.3.1.180, 2.3.1.41
   Dodecanoyl-ACP + Malonyl-acyl-carrierprotein- ⇌ CO2 + 3-oxotetradecanoyl-acp + ACP  (cytosol)
   Genes: frm:BBG19_0451

10. 3-Oxo-Meristoyl-[Acyl-Carrier Protein] Reductase, EC 1.1.1.100, 2.3.1.85, 2.3.1.86
   NADP + HMA ⇌ 3-oxotetradecanoyl-acp + NADPH  (cytosol)
   Genes: abi:Aboo_0217 or rht:NT26_3071 or ftr:NE061598_06615 or frm:BBG19_0453 or lsp:Bsph_2947

11. 3-oxo-octanoyl-[acyl-carrier protein] synthase, EC 2.3.1.179, 2.3.1.180, 2.3.1.41
   Hexanoyl-ACP + H+ + Malonyl-acyl-carrierprotein- ⇌ CO2 + 3-oxooctanoyl-acp + ACP  (cytosol)
   Genes: frm:BBG19_0451

12. (3R)-3-Hydroxyoctanoyl-[acyl-carrier-protein]:NADP+ oxidoreductase, EC 1.1.1.100, 2.3.1.85, 2.3.1.86
   NADP + (R)-3-Hydroxyoctanoyl-[acyl-carrier protein] ⇌ 3-oxooctanoyl-acp + NADPH + H+  (cytosol)
   Genes: abi:Aboo_0217 or rht:NT26_3071 or ftr:NE061598_06615 or frm:BBG19_0453 or lsp:Bsph_2947

13. Acetoacetyl-[Acyl-Carrier Protein] Synthase, EC 2.3.1.179, 2.3.1.180, 2.3.1.41
   Acetyl-ACP + Malonyl-acyl-carrierprotein- ⇌ CO2 + Acetoacetyl-ACP + ACP  (cytosol)
   Genes: frm:BBG19_0451

14. (3R)-3-Hydroxybutanoyl-[acyl-carrier protein]:NADP+ oxidoreductase, EC 1.1.1.100, 2.3.1.85, 2.3.1.86
   NADP + (R)-3-Hydroxybutanoyl-[acyl-carrier protein] ⇌ Acetoacetyl-ACP + NADPH  (cytosol)
   Genes: abi:Aboo_0217 or rht:NT26_3071 or ftr:NE061598_06615 or frm:BBG19_0453 or lsp:Bsph_2947

15. 3-oxo-dodecanoyl-[acyl-carrier protein] synthase, EC 2.3.1.179, 2.3.1.180, 2.3.1.41
   Decanoyl-ACP + Malonyl-acyl-carrierprotein- ⇌ CO2 + 3-oxododecanoyl-acp + ACP  (cytosol)
   Genes: frm:BBG19_0451

16. 3-Oxo-Dodecanoyl-[Acyl-Carrier Protein] Reductase, EC 1.1.1.100, 2.3.1.85, 2.3.1.86
   NADP + D-3-Hydroxydodecanoyl-[acp] ⇌ 3-oxododecanoyl-acp + NADPH  (cytosol)
   Genes: abi:Aboo_0217 or rht:NT26_3071 or ftr:NE061598_06615 or frm:BBG19_0453 or lsp:Bsph_2947

17. 3-Oxoacyl-[Acyl-Carrier-Protein] Synthase Homolog, EC 2.3.1.-, 2.3.1.179, 2.3.1.41
   hexadecanoyl-acp + H+ + Malonyl-acyl-carrierprotein- ⇌ 3-Oxostearoyl-[acp] + CO2 + ACP  (cytosol)
   Genes: frm:BBG19_0451

18. Fatty-Acyl-Acp Hydrolase (N-C8:0), EC 3.1.2.-, 3.1.2.14
   H2O + Octanoyl-ACP ⇌ octanoate + H+ + ACP  (cytosol)
   Genes: cae:SMB_G3632

19. Fatty-Acyl-Acp Hydrolase (N-C10:0), EC 3.1.2.-, 3.1.2.14
   H2O + Decanoyl-ACP ⇌ Decanoate + H+ + ACP  (cytosol)
   Genes: cae:SMB_G3632

20. 3.1.2.21-RXN, EC 3.1.2.14
   H2O + Dodecanoyl-ACP ⇌ ddca + H+ + ACP  (cytosol)
   Genes: cae:SMB_G3632

21. FabD, EC 2.3.1.39, 2.3.1.85, 2.3.1.86
   H+ + Malonyl-CoA + ACP ⇌ CoA + Malonyl-acyl-carrierprotein-  (cytosol)
   Genes: frm:BBG19_0454

22. Trans Oct-2-Enoyl-[Acp] Reductase, EC 1.3.1.9, 2.3.1.86
   NAD + Octanoyl-ACP ⇌ NADH + H+ + (2E)-Octenoyl-[acp]  (cytosol)
   Genes: frm:BBG19_0591

23. Fatty-Acid Synthase, EC 2.3.1.85, 2.3.1.86, 4.2.1.58
   D-3-Hydroxyhexanoyl-[acp] ⇌ (2E)-Hexenoyl-[acp] + H2O  (cytosol)
   Genes: frm:BBG19_0307 or deo:CAY53_11710

24. Enoyl-[Acyl-Carrier-Protein] Reductase (Nadph) (N-C6:0), EC 1.3.1.10, 1.3.1.39, 2.3.1.85
   NADPH + H+ + (2E)-Hexenoyl-[acp] ⇌ NADP + Hexanoyl-ACP  (cytosol)
   Genes: frm:BBG19_0591

25. Trans Hex-2-Enoyl-[Acp]-Reductase, EC 1.3.1.9, 2.3.1.86
   NAD + Hexanoyl-ACP ⇌ NADH + H+ + (2E)-Hexenoyl-[acp]  (cytosol)
   Genes: frm:BBG19_0591

26. Fatty-Acid Synthase, EC 2.3.1.85, 2.3.1.86, 4.2.1.58
   (R)-3-Hydroxydecanoyl-[acyl-carrier protein] ⇌ (2E)-Decenoyl-[acp] + H2O + H+  (cytosol)
   Genes: frm:BBG19_0307 or deo:CAY53_11710

27. 2enoyl-acp reductase (c10:0), EC 1.3.1.9, 2.3.1.86
   NAD + Decanoyl-ACP ⇌ NADH + 2 H+ + (2E)-Decenoyl-[acp]  (cytosol)
   Genes: frm:BBG19_0591

28. Enoyl-[Acyl-Carrier-Protein] Reductase (Nadph) (N-C10:0), EC 1.3.1.10, 2.3.1.85
   NADPH + 2 H+ + (2E)-Decenoyl-[acp] ⇌ NADP + Decanoyl-ACP  (cytosol)
   Genes: frm:BBG19_0591

29. Crotonoyl-[Acyl-Carrier-Protein] Hydratase, EC 4.2.1.58
   (R)-3-Hydroxybutanoyl-[acyl-carrier protein] ⇌ But-2-enoyl-[acyl-carrier protein] + H2O  (cytosol)
   Genes: frm:BBG19_0307 or deo:CAY53_11710

30. 2enoyl-acp reductase (c4:0), EC 1.3.1.9, 2.3.1.86
   NAD + Butyryl-ACP ⇌ NADH + 2 H+ + But-2-enoyl-[acyl-carrier protein]  (cytosol)
   Genes: frm:BBG19_0591

31. Enoyl-[Acyl-Carrier-Protein] Reductase (Nadph) (N-C4:0), EC 1.3.1.10
   NADPH + 2 H+ + But-2-enoyl-[acyl-carrier protein] ⇌ NADP + Butyryl-ACP  (cytosol)
   Genes: frm:BBG19_0591

32. Fatty-Acid Synthase, EC 2.3.1.85, 2.3.1.86, 4.2.1.58
   D-3-Hydroxydodecanoyl-[acp] ⇌ (2E)-Dodecenoyl-[acp] + H2O  (cytosol)
   Genes: frm:BBG19_0307 or deo:CAY53_11710

33. Trans Dodec-2-Enoyl-[Acp] Reductase, EC 1.3.1.9, 2.3.1.86
   NAD + Dodecanoyl-ACP ⇌ NADH + 2 H+ + (2E)-Dodecenoyl-[acp]  (cytosol)
   Genes: frm:BBG19_0591

34. Enoyl-[Acyl-Carrier-Protein] Reductase (Nadph) (N-C12:0), EC 1.3.1.10, 1.3.1.39, 2.3.1.85
   NADPH + 2 H+ + (2E)-Dodecenoyl-[acp] ⇌ NADP + Dodecanoyl-ACP  (cytosol)
   Genes: frm:BBG19_0591

35. Fatty-Acid Synthase, EC 2.3.1.85, 2.3.1.86, 4.2.1.59
   HMA ⇌ (2E)-Tetradecenoyl-[acp] + H2O  (cytosol)
   Genes: frm:BBG19_0307 or deo:CAY53_11710

36. C-acyltransferase(decarboxylating, oxoacyl- and enoyl-reducing), EC 1.3.1.9, 2.3.1.86
   NAD + Myristoyl-ACP ⇌ NADH + 2 H+ + (2E)-Tetradecenoyl-[acp]  (cytosol)
   Genes: frm:BBG19_0591

37. C-acyltransferase(decarboxylating, oxoacyl- and enoyl-reducing and, EC 1.3.1.10, 2.3.1.85
   NADP + Myristoyl-ACP ⇌ NADPH + 2 H+ + (2E)-Tetradecenoyl-[acp]  (cytosol)
   Genes: frm:BBG19_0591

38. Fatty-Acid Synthase, EC 2.3.1.85, 2.3.1.86, 4.2.1.61
   R-3-hydroxypalmitoyl-acyl-carrierprotein- + 2 H+ ⇌ (2E)-Hexadecenoyl-[acp] + H2O  (cytosol)
   Genes: frm:BBG19_0307 or deo:CAY53_11710

39. Hexadecanoyl-[Acyl-Carrier Protein:Malonyl-Coa, EC 1.3.1.10, 2.3.1.85
   NADPH + H+ + (2E)-Hexadecenoyl-[acp] ⇌ NADP + hexadecanoyl-acp  (cytosol)
   Genes: frm:BBG19_0591

40. 2enoyl-acp reductase (c16:0), EC 1.3.1.9, 2.3.1.86
   NAD + hexadecanoyl-acp ⇌ NADH + H+ + (2E)-Hexadecenoyl-[acp]  (cytosol)
   Genes: frm:BBG19_0591

41. ACCOACr, EC 6.4.1.2
   H2CO3 + ATP + Acetyl-CoA → Malonyl-CoA + ADP + Phosphate + H+  (cytosol)
   Genes: frm:BBG19_0274 or frm:BBG19_1232 or frm:BBG19_1233 or frm:BBG19_0249

42. Acyl-Coenzyme A Ligase, EC 6.2.1.3
   Palmitate + ATP + CoA → Palmitoyl-CoA + PPi + AMP + H+  (cytosol)
   Genes: bgm:CAL15_20670 or frm:BBG19_0343 or frm:BBG19_0545

Genes: frm:BBG19_0307, deo:CAY53_11710, frm:BBG19_0274, frm:BBG19_1232, frm:BBG19_1233, frm:BBG19_0249, abi:Aboo_0217, rht:NT26_3071, ftr:NE061598_06615, frm:BBG19_0453, lsp:Bsph_2947, frm:BBG19_0451, bgm:CAL15_20670, frm:BBG19_0343, frm:BBG19_0545, cae:SMB_G3632, frm:BBG19_0591, frm:BBG19_0454

Subsystem: Fatty acid biosynthesis